Crown root development

Organism: Oryza punctata
Source: Plant Reactome R-OPU-9030680

Inferred computationally, by protein orthology, from the curated rice pathway; names of forms and residue numbers follow that pathway's proteins.

Part of: Root structure development

Steps (the source gives no order):

1. Expression of IAA6
Outputs: Homologues of OsIAA6
Compartment: nucleoplasm
Where:
  Homologues of OsIAA6 = any of OPUNC01G15280

2. Expression of FSM
Outputs: OPUNC01G39010
Compartment: nucleoplasm

Genes (2): OPUNC01G15280, OPUNC01G39010